AMP biosynthesis via de novo pathway in Mycobacterium paraseoulense

Class: Purine metabolism. Proteins placed by automatic annotation (unreviewed entries).

Sub-pathway: AMP from IMP
Step 1 of 2: adenylosuccinate synthase (EC 6.3.4.4). Genes: purA (BST39_18140, A0A1X0I7V5)
  IMP + L-aspartate + GTP = N(6)-(1,2-dicarboxyethyl)-AMP + GDP + phosphate + 2 H(+) [RHEA:15753]
Step 2 of 2: adenylosuccinate lyase (EC 4.3.2.2). Genes: BST39_01770 (A0A1X0IH81)
  N(6)-(1,2-dicarboxyethyl)-AMP = fumarate + AMP [RHEA:16853]
  (2S)-2-[5-amino-1-(5-phospho-beta-D-ribosyl)imidazole-4-carboxamido]succinate = 5-amino-1-(5-phospho-beta-D-ribosyl)imidazole-4-carboxamide + fumarate [RHEA:23920]
